Organism: Anthoceros agrestis
Source: MapMan bin assignment (PLAZA 5.0)

Genes assigned to this bin (1):
- AagrBONN_evm.TU.Sc2ySwM_344.5492

MapMan bin: Cell cycle organisation > mitosis and meiosis > metaphase to anaphase transition > Anaphase-Promoting Complex/Cyclosome (APC/C)-dependent ubiquitination > APC/C E3 ubiquitin protein ligase complex > platform subcomplex > component APC1
Identifier: 13.3.3.1.1.1.1
Parent bin: Cell cycle organisation > mitosis and meiosis > metaphase to anaphase transition > Anaphase-Promoting Complex/Cyclosome (APC/C)-dependent ubiquitination > APC/C E3 ubiquitin protein ligase complex > platform subcomplex
